EMBL GEMs Thioclava marina 11 10 0 13: Glutamate metabolism
Organism: Thioclava marina 11 10 0 13
4 reactions and 9 genes.
The model file names no subsystems; reactions are grouped by the subsystem or pathway that their identifiers have in BiGG, VMH, KEGG or MetaCyc, so a group may be only a fragment of its pathway.

1. Glutaminase (GLUNpp), EC 6.3.5.5
   L-Glutamine + H2O => L-Glutamate + Ammonium  (periplasm)
   Genes: WP_078574689.1

2. Glutamine synthetase (GLNS), EC 6.3.1.2
   ATP + L-Glutamate + Ammonium => ADP + L-Glutamine + H+ + Phosphate  (cytosol)
   Genes: WP_078527138.1 or WP_078573223.1 or WP_078573564.1 or WP_078574137.1 or WP_093470134.1

3. Glutamate synthase (NADPH) (GLUSy), EC 1.4.1.13
   2-Oxoglutarate + L-Glutamine + H+ + NADPH => 2 L-Glutamate + NADP+  (cytosol)
   Genes: WP_078574093.1 and WP_078574094.1

4. Glutamate dehydrogenase (NADP) (GLUDy), EC 1.4.1.4
   L-Glutamate + H2O + NADP+ <=> 2-Oxoglutarate + H+ + NADPH + Ammonium  (cytosol)
   Genes: WP_078575285.1